Organism: Massilia polaris. Proteins placed by automatic annotation (unreviewed entries).

Sub-pathway: (R)-pantoate from 3-methyl-2-oxobutanoate
Step 1 of 2: 3-methyl-2-oxobutanoate hydroxymethyltransferase (EC 2.1.2.11). Genes: panB (HHL21_10585, A0A848HI15)
  (6R)-5,10-methylene-5,6,7,8-tetrahydrofolate + 3-methyl-2-oxobutanoate + H2O = 2-dehydropantoate + (6S)-5,6,7,8-tetrahydrofolate [RHEA:11824]

Sub-pathway: (R)-pantothenate from (R)-pantoate and beta-alanine
Step 1 of 1: pantoate--beta-alanine ligase (AMP-forming) (EC 6.3.2.1). Genes: panC (HHL21_01185, A0A848HMJ0)
  (R)-pantoate + beta-alanine + ATP = (R)-pantothenate + AMP + diphosphate + H(+) [RHEA:10912]

Pathway: (R)-pantothenate biosynthesis (cofactor biosynthesis) in Massilia polaris.
